Organism: Digitaria exilis
Source: MapMan bin assignment (PLAZA 5.0)

Genes assigned to this bin (2):
- Dexi5A01G0039460
- Dexi5B01G0039130

MapMan bin: Lipid metabolism > glycerolipid biosynthesis > phosphatidylethanolamine > extramitochondrial phosphatidylserine decarboxylation pathway > phosphatidylserine decarboxylase
Identifier: 5.2.4.2.1
Parent bin: Lipid metabolism > glycerolipid biosynthesis > phosphatidylethanolamine > extramitochondrial phosphatidylserine decarboxylation pathway
